Gut microbiome atlas model msp_1249: Aminoacyl-tRNA biosynthesis
Organism: unclassified Prevotella (metagenomic species pangenome msp_1249)
15 reactions.
The model file names no subsystems; reactions are grouped by the subsystem or pathway that their identifiers have in BiGG, VMH, KEGG or MetaCyc, so a group may be only a fragment of its pathway.

1. L-Tyrosine:tRNA(Tyr) ligase (AMP-forming), EC 6.1.1.1
   ATP + H+ + L-Tyrosine + tRNA(Tyr) => PPi + AMP + L-Tyrosyl-tRNA(Tyr)  (cytosol)

2. L-Alanine:tRNA(Ala) ligase (AMP-forming), EC 6.1.1.7
   ATP + L-Alanine + H+ + tRNA(Ala) => PPi + AMP + L-Alanyl-tRNA  (cytosol)

3. L-Arginine:tRNA(Arg) ligase (AMP-forming), EC 6.1.1.19
   ATP + L-Arginine + H+ + tRNA(Arg) => PPi + AMP + L-Arginyl-tRNA  (cytosol)

4. L-Asparagine:tRNA(Asn) ligase (AMP-forming), EC 6.1.1.22
   ATP + H+ + L-Asparagine + tRNA(Asn) => PPi + AMP + Asn-tRNA(Asn)  (cytosol)

5. L-Cysteine:tRNA(Cys) ligase (AMP-forming), EC 6.1.1.16
   ATP + H+ + L-Cysteine + tRNA(Cys) => PPi + AMP + L-Cysteinyl-tRNA(Cys)  (cytosol)

6. L-Glutamine:tRNA(Gln) ligase (AMP-forming), EC 6.1.1.18
   ATP + L-Glutamine + H+ + tRNA(Gln) => PPi + AMP + Gln-tRNA(Gln)  (cytosol)

7. Glycine:tRNA(Gly) ligase (AMP-forming), EC 6.1.1.14
   ATP + Glycine + H+ + tRNA(Gly) => PPi + AMP + Glycyl-tRNA(Gly)  (cytosol)

8. L-Isoleucine:tRNA(Ile) ligase (AMP-forming), EC 6.1.1.5
   ATP + H+ + L-Isoleucine + tRNA(Ile) => PPi + AMP + L-Isoleucyl-tRNA(Ile)  (cytosol)

9. L-Methionine:tRNAMet ligase (AMP-forming), EC 6.1.1.10
   ATP + L-Methionine + H+ + tRNA(Met) => PPi + AMP + L-Methionyl-tRNA  (cytosol)

10. L-Phenylalanine:tRNA(Ala) ligase (AMP-forming), EC 6.1.1.20
   ATP + L-Phenylalanine + H+ + tRNA(Phe) => PPi + AMP + L-Phenylalanyl-tRNA(Phe)  (cytosol)

11. L-Proline:tRNA(Pro) ligase (AMP-forming), EC 6.1.1.15
   ATP + H+ + L-Proline + tRNA(Pro) => PPi + AMP + L-Prolyl-tRNA(Pro)  (cytosol)

12. L-Threonine:tRNA(Thr) ligase (AMP-forming), EC 6.1.1.3
   ATP + L-Threonine + tRNA(Thr) => PPi + AMP + L-Threonyl-tRNA(Thr)  (cytosol)

13. L-Tryptophan -tRNA(Trp) ligase (AMP-forming), EC 6.1.1.2
   ATP + L-Tryptophan + H+ + tRNA(Trp) => PPi + AMP + L-Tryptophanyl-tRNA(Trp)  (cytosol)

14. L-Valine:tRNAVal ligase (AMP-forming), EC 6.1.1.9
   ATP + H+ + L-Valine + tRNA(Val) => PPi + AMP + L-Valyl-tRNA(Val)  (cytosol)

15. L-Aspartate:tRNA(Asp) ligase (AMP-forming), EC 6.1.1.12, 6.1.1.23
   ATP + L-Aspartate + H+ + tRNA(Asp) => PPi + AMP + L-Aspartyl-tRNA(Asp)  (cytosol)